Organism: Asparagus officinalis
Source: MapMan bin assignment (PLAZA 5.0)

Dehydrogenase (2):
evm.TU.AsparagusV1_04.953.V1.1 evm.TU.AsparagusV1_10.1617.V1.1

Delta-1-pyrroline-5-carboxylate dehydrogenase (5):
evm.TU.AsparagusV1_05.1448.V1.1 evm.TU.AsparagusV1_06.1842.V1.1 evm.TU.AsparagusV1_08.555.V1.1 evm.TU.AsparagusV1_Unassigned.1210.V1.1 evm.TU.AsparagusV1_Unassigned.1211.V1.1

MapMan bin: Amino acid metabolism > degradation > proline
Identifier: 4.2.3
Parent bin: Amino acid metabolism > degradation
Child terms with annotated genes: Amino acid metabolism > degradation > proline > proline dehydrogenase (2); Amino acid metabolism > degradation > proline > delta-1-pyrroline-5-carboxylate dehydrogenase (5)
